Core tetrapyrrole biosynthesis in Fragaria vesca

Organism: Fragaria vesca. PlantSEED functional roles with their genes and reactions; genes were assigned by protein similarity to curated Arabidopsis enzymes.

Porphobilinogen synthase (EC 4.2.1.24)
  genes: mrna11195.1-v1.0-hybrid
  2 5-Aminolevulinate => 2 H2O + H+ + Porphobilinogen
Porphobilinogen deaminase (EC 2.5.1.61)
  genes: mrna00410.1-v1.0-hybrid, mrna00804.1-v1.0-hybrid
  H2O + 4 Porphobilinogen => 4 NH3 + Hydroxymethylbilane
Glutamate-1-semialdehyde aminotransferase (EC 5.4.3.8)
  genes: mrna06466.1-v1.0-hybrid
  5-Aminolevulinate <=> L-Glutamate1-semialdehyde
Glutamyl-tRNA reductase (EC 1.2.1.70)
  genes: mrna01715.1-v1.0-hybrid, mrna26838.1-v1.0-hybrid
  NADP + L-Glutamate1-semialdehyde + GLT-tRNAs <=> NADPH + 2 H+ + Charged-GLT-tRNAs
Glutamyl-tRNA synthetase (EC 6.1.1.17)
  genes: mrna11400.1-v1.0-hybrid, mrna11789.1-v1.0-hybrid, mrna22949.1-v1.0-hybrid
  ATP + L-Glutamate + GLT-tRNAs <=> PPi + AMP + H+ + Charged-GLT-tRNAs

Class: Cofactors

MetaCyc pathways covered: tetrapyrrole biosynthesis I (from glutamate)